# LOC103331049 targets

Organism: Prunus mume
Source: PlantRegMap
Method: promoter scan with the factor's binding motif, no further support

Genes with the motif in their promoter (234):
LOC103318796, LOC103318819, LOC103319084, LOC103319174, LOC103319418, LOC103319454, LOC103319634, LOC103319636, LOC103319896, LOC103319912, LOC103320032, LOC103320135, LOC103320159, LOC103320278, LOC103320290, LOC103320316, LOC103320377, LOC103320445, LOC103320696, LOC103320838, LOC103320911, LOC103320979, LOC103321195, LOC103321375, LOC103321459,
LOC103321482, LOC103321607, LOC103321793, LOC103321838, LOC103321976, LOC103322403, LOC103322532, LOC103322684, LOC103322735, LOC103322773, LOC103322832, LOC103322956, LOC103323190, LOC103323403, LOC103323433, LOC103323774, LOC103323787, LOC103323990, LOC103324100, LOC103324119, LOC103324344, LOC103324569, LOC103324649, LOC103324677, LOC103324712,
LOC103324728, LOC103324886, LOC103325043, LOC103325118, LOC103325263, LOC103325275, LOC103325509, LOC103325513, LOC103325514, LOC103325609, LOC103325819, LOC103325826, LOC103325827, LOC103325873, LOC103326105, LOC103326111, LOC103326127, LOC103326140, LOC103326253, LOC103326323, LOC103326630, LOC103326666, LOC103326667, LOC103326699, LOC103326719,
LOC103326774, LOC103326932, LOC103326981, LOC103327115, LOC103327786, LOC103327842, LOC103328034, LOC103328107, LOC103328441, LOC103328607, LOC103328688, LOC103328834, LOC103329000, LOC103329002, LOC103329210, LOC103329385, LOC103329433, LOC103329579, LOC103329581, LOC103329606, LOC103329706, LOC103329714, LOC103329736, LOC103329751, LOC103329856,
LOC103330078, LOC103330079, LOC103330091, LOC103330215, LOC103330227, LOC103330262, LOC103330279, LOC103330327, LOC103330496, LOC103330592, LOC103330650, LOC103330879, LOC103330959, LOC103331319, LOC103331344, LOC103331378, LOC103331595, LOC103331596, LOC103331605, LOC103332023, LOC103332062, LOC103332216, LOC103332258, LOC103332398, LOC103332486,
LOC103332497, LOC103332587, LOC103332653, LOC103332824, LOC103332950, LOC103332965, LOC103333118, LOC103333568, LOC103333964, LOC103334063, LOC103334264, LOC103334265, LOC103334357, LOC103334567, LOC103334582, LOC103334714, LOC103334785, LOC103334808, LOC103335240, LOC103335441, LOC103335467, LOC103335552, LOC103335833, LOC103335845, LOC103336413,
LOC103336477, LOC103336533, LOC103336766, LOC103336813, LOC103336820, LOC103336882, LOC103336933, LOC103336998, LOC103337077, LOC103337416, LOC103337424, LOC103337461, LOC103337495, LOC103337872, LOC103337979, LOC103338098, LOC103338179, LOC103338258, LOC103338297, LOC103338383, LOC103338432, LOC103338552, LOC103338604, LOC103338663, LOC103338731,
LOC103339169, LOC103339481, LOC103339506, LOC103339552, LOC103339693, LOC103339902, LOC103340017, LOC103340210, LOC103340216, LOC103340371, LOC103340651, LOC103340653, LOC103340727, LOC103340773, LOC103340892, LOC103340984, LOC103341058, LOC103341429, LOC103341478, LOC103341616, LOC103341716, LOC103341908, LOC103342093, LOC103342398, LOC103342516,
LOC103342636, LOC103342654, LOC103342737, LOC103342786, LOC103343032, LOC103343111, LOC103343189, LOC103343190, LOC103343504, LOC103343621, LOC103343951, LOC103343966, LOC103343967, LOC103343990, LOC103344064, LOC107880423, LOC107880425, LOC107880658, LOC107880659, LOC107880758, LOC107880786, LOC107881156, LOC107881168, LOC107881356, LOC107881491,
LOC107881611, LOC107881900, LOC107882068, LOC107882108, TRNAL-UAG, TRNAP-UGG, TRNAS-AGA, TRNAS-CGA, TRNAT-UGU

Product: ETHYLENE INSENSITIVE 3-like 1 protein pseudogene
